# Protein modification > lipidation > glycophosphatidylinositol (GPI) anchor addition > GPI transamidase complex > component PIG-T

Organism: Anthoceros agrestis
Source: MapMan bin assignment (PLAZA 5.0)

Genes assigned to this bin (1):
- AagrBONN_evm.TU.Sc2ySwM_368.938

Identifier: 18.3.4.2.3
Parent bin: Protein modification > lipidation > glycophosphatidylinositol (GPI) anchor addition > GPI transamidase complex
